A KEGG organism pathway
Organism: Drosophila virilis (Eukaryotes > Animals > Insects > Diptera)
Projected from a reference pathway through KEGG orthologs, so not all of it need apply to this organism.

Reaction sequence 1
1. [Protein]-L-serine => (Xyl)1 (Ser)1. UDP-D-xylose + [Protein]-L-serine <=> UDP + G00154 (R05925, EC 2.4.2.26). Catalysed by protein xylosyltransferase: oxt (6623988).
2. (Xyl)1 (Ser)1 => (Gal)1 (Xyl)1 (Ser)1. UDP-D-galactose + G00154 <=> UDP + G00155 (R05926, EC 2.4.1.133). Catalysed by xylosylprotein 4-beta-galactosyltransferase: beta4GalT7 (6631144).
3. (Gal)1 (Xyl)1 (Ser)1 => (Gal)2 (Xyl)1 (Ser)1. UDP-D-galactose + G00155 <=> UDP + G00156 (R05927, EC 2.4.1.134). Catalysed by galactosylxylosylprotein 3-beta-galactosyltransferase: beta3GalTII (6627305).
4. (Gal)2 (Xyl)1 (Ser)1 => (Gal)2 (GlcA)1 (Xyl)1 (Ser)1. UDP-D-glucuronate + G00156 <=> UDP + G00157 (R05928, EC 2.4.1.135). Catalysed by galactosylgalactosylxylosylprotein 3-beta-glucuronosyltransferase 3: GlcAT-I (6633777).

Reaction sequence 2
1. (Gal)2 (GlcA)1 (Xyl)1 (Ser)1 => (Gal)2 (GalNAc)1 (GlcA)1 (Xyl)1 (Ser)1. UDP-N-acetyl-D-galactosamine + G00157 <=> UDP + G00158 (R05929, EC 2.4.1.174). Catalysed by chondroitin sulfate N-acetylgalactosaminyltransferase 1/2: Csgalnact (6625749).
2. (Gal)2 (GalNAc)1 (GlcA)1 (Xyl)1 (Ser)1 => (Gal)2 (GalNAc)1 (GlcA)2 (Xyl)1 (Ser)1. UDP-D-glucuronate + G00158 <=> UDP + G00159 (R05931, EC 2.4.1.226). Catalysed by chondroitin polymerizing factor: Chpf (6633828); chondroitin sulfate synthase: Chsy (6631769).
3. (Gal)2 (GalNAc)1 (GlcA)2 (Xyl)1 (Ser)1 => (Gal)2 (GalNAc)2 (GlcA)2 (Xyl)1 (Ser)1. UDP-N-acetyl-D-galactosamine + G00159 <=> UDP + G00160 (R05932, EC 2.4.1.175). Catalysed by chondroitin polymerizing factor: Chpf; chondroitin sulfate synthase: Chsy.

Other genes on the map
* 6629040: carbohydrate sulfotransferase 11 [K01017; EC 2.8.2.5]

This pathway is Glycosaminoglycan biosynthesis - chondroitin sulfate / dermatan sulfate - Drosophila virilis.
KEGG pathway dvi00532
Class: Metabolism > Glycan biosynthesis and metabolism

Modules complete in this genome
* Glycosaminoglycan biosynthesis, linkage tetrasaccharide (M00057)
* Glycosaminoglycan biosynthesis, chondroitin sulfate backbone (M00058)
